Organism: Elaeis guineensis
Source: MapMan bin assignment (PLAZA 5.0)

Genes assigned to this bin (1):
- p5.00_sc00022_p0011

MapMan bin: Coenzyme metabolism > biotin biosynthesis > biotin:protein ligase
Identifier: 7.6.4
Parent bin: Coenzyme metabolism > biotin biosynthesis
